Tetrahydrofolate biosynthesis in Candidatus Microsaccharimonas sossegonensis

Class: Cofactor biosynthesis. Proteins placed by automatic annotation (unreviewed entries).

Sub-pathway: 5,6,7,8-tetrahydrofolate from 7,8-dihydrofolate
Step 1 of 1: dihydrofolate reductase (EC 1.5.1.3). Genes: EOT05_01455 (A0A4Q0AIE1)
  (6S)-5,6,7,8-tetrahydrofolate + NADP(+) = 7,8-dihydrofolate + NADPH + H(+) [RHEA:15009]
